A KEGG organism pathway
Organism: Yersinia ruckeri YRB (Prokaryotes > Bacteria > Enterobacteria > Yersinia)
The steps and any description are KEGG's general ones. This genome's genes are matched to them by orthology.

## Genes
* gap (BD65_227): glyceraldehyde-3-phosphate dehydrogenase, type I [K00134; EC 1.2.1.12]
* BD65_2663: hypothetical protein [K03221]
* BD65_2662: putative cell invasion protein-cytoplasmic [K22487]

Name of this pathway: Pathogenic Escherichia coli infection - Yersinia ruckeri YRB
KEGG pathway yru05130
Class: Human Diseases > Infectious disease: bacterial
